L-isoleucine biosynthesis in Salinihabitans flavidus

Class: Amino-acid biosynthesis. Proteins placed by automatic annotation (unreviewed entries).

Sub-pathway: 2-oxobutanoate from L-threonine
Step 1 of 1: threonine ammonia-lyase (EC 4.3.1.19). Genes: ilvA (SAMN04490248_101338, A0A1H8LXD0)
  L-threonine = 2-oxobutanoate + NH4(+) [RHEA:22108]

Sub-pathway: 2-oxobutanoate from pyruvate
Step 1 of 3: (R)-citramalate synthase (EC 2.3.3.21). Genes: SAMN04490248_105157 (A0A1H8PVQ7)
  pyruvate + acetyl-CoA + H2O = (3R)-citramalate + CoA + H(+) [RHEA:19045]

Sub-pathway: L-isoleucine from 2-oxobutanoate
Step 1 of 4: acetolactate synthase (EC 2.2.1.6). Genes: SAMN04490248_10316 (A0A1H8N5K9), SAMN04490248_10317 (A0A1H8N5N5)
  2 pyruvate + H(+) = (2S)-2-acetolactate + CO2 [RHEA:25249]
Step 2 of 4: ketol-acid reductoisomerase (NADP(+)) (EC 1.1.1.86); ketol-acid reductoisomerase [NAD(P)(+)] (EC 1.1.1.383). Genes: ilvC (SAMN04490248_10154, A0A1H8L9Q8)
  (2R)-2,3-dihydroxy-3-methylbutanoate + NADP(+) = (2S)-2-acetolactate + NADPH + H(+) [RHEA:22068]
  (2R,3R)-2,3-dihydroxy-3-methylpentanoate + NADP(+) = (S)-2-ethyl-2-hydroxy-3-oxobutanoate + NADPH + H(+) [RHEA:13493]
Step 3 of 4: dihydroxy-acid dehydratase (EC 4.2.1.9). Genes: ilvD (SAMN04490248_102149, A0A1H8MLT8)
  (2R)-2,3-dihydroxy-3-methylbutanoate = 3-methyl-2-oxobutanoate + H2O [RHEA:24809]
  (2R,3R)-2,3-dihydroxy-3-methylpentanoate = (S)-3-methyl-2-oxopentanoate + H2O [RHEA:27694]
Step 3 of 4: dihydroxy-acid dehydratase (EC 4.2.1.9). Genes: ilvD (SAMN04490248_1359, A0A1H8VV66)
  (2R,3R)-2,3-dihydroxy-3-methylpentanoate = (S)-3-methyl-2-oxopentanoate + H2O [RHEA:27694]
  (2R)-2,3-dihydroxy-3-methylbutanoate = 3-methyl-2-oxobutanoate + H2O [RHEA:24809]
Step 4 of 4: branched-chain-amino-acid transaminase (EC 2.6.1.42). Genes: ilvE (SAMN04490248_12129, A0A1H8UNE7)
  L-valine + 2-oxoglutarate = 3-methyl-2-oxobutanoate + L-glutamate [RHEA:24813]
  L-leucine + 2-oxoglutarate = 4-methyl-2-oxopentanoate + L-glutamate [RHEA:18321]
  L-isoleucine + 2-oxoglutarate = (S)-3-methyl-2-oxopentanoate + L-glutamate [RHEA:24801]
